EMBL GEMs Luminiphilus syltensis NOR5 1B: Glycine and Serine Metabolism
Organism: Luminiphilus syltensis NOR5 1B
8 reactions and 13 genes.
The model file names no subsystems; reactions are grouped by the subsystem or pathway that their identifiers have in BiGG, VMH, KEGG or MetaCyc, so a group may be only a fragment of its pathway.

1. Phosphoglycerate dehydrogenase (PGCD), EC 1.1.1.95
   3-Phospho-D-glycerate + Nicotinamide adenine dinucleotide → 3-Phosphohydroxypyruvate + H+ + Nicotinamide adenine dinucleotide - reduced  (cytosol)
   Genes: WP_009019938.1 or WP_009019983.1 or WP_009020434.1

2. Phosphoserine transaminase (PSERT), EC 2.6.1.52
   3-Phosphohydroxypyruvate + L-Glutamate → 2-Oxoglutarate + O-Phospho-L-serine  (cytosol)
   Genes: WP_009020370.1

3. Phosphoserine phosphatase (L-serine) (PSP_L), EC 3.1.3.3
   H2O + O-Phospho-L-serine → Phosphate + L-Serine  (cytosol)
   Genes: WP_009019122.1 or WP_009020200.1 or WP_009021648.1

4. Glycine hydroxymethyltransferase, reversible (GHMT2r), EC 2.1.2.1
   L-Serine + 5,6,7,8-Tetrahydrofolate ⇌ Glycine + H2O + 5,10-Methylenetetrahydrofolate  (cytosol)
   Genes: WP_009021551.1

5. Glycine C-acetyltransferase (GLYAT), EC 2.3.1.37
   Acetyl-CoA + Glycine ⇌ L-2-Amino-3-oxobutanoate + Coenzyme A  (cytosol)
   Genes: WP_009020466.1 or WP_009020793.1

6. L-serine deaminase (SERD_L), EC 4.3.1.19
   L-Serine → Ammonium + Pyruvate  (cytosol)
   Genes: WP_040482333.1

7. Sarcosine oxidase (SARCOX), EC 1.5.3.1
   H2O + O2 + Sarcosine → Formaldehyde + Glycine + Hydrogen peroxide  (cytosol)
   Genes: WP_081443933.1

8. L-threonine dehydrogenase (THRD), EC 1.1.1.103
   Nicotinamide adenine dinucleotide + L-Threonine → L-2-Amino-3-oxobutanoate + H+ + Nicotinamide adenine dinucleotide - reduced  (cytosol)
   Genes: WP_009019722.1

Genes: WP_009021551.1, WP_009020466.1, WP_009020793.1, WP_009019938.1, WP_009019983.1, WP_009020434.1, WP_009020370.1, WP_009019122.1, WP_009020200.1, WP_009021648.1, WP_081443933.1, WP_040482333.1, WP_009019722.1